Organism: Streptomyces antnestii. Proteins placed by automatic annotation (unreviewed entries).

Sub-pathway: 5-oxo-4,5-dihydro-2-furylacetate from catechol
Step 3 of 3: muconolactone Delta-isomerase (EC 5.3.3.4). Genes: catC (EOT10_05360, A0A3S2XXJ8)
  (S)-muconolactone = (4,5-dihydro-5-oxofuran-2-yl)-acetate [RHEA:12348]

Pathway: beta-ketoadipate pathway (aromatic compound metabolism) in Streptomyces antnestii.
